One subsystem of AGORA2 Acidovorax caeni R 24608, a genome-scale metabolic model of Acidovorax caeni R 24608, version 2.01: 21 reactions and 15 genes.

reaction | equation | compartment | EC | gene rule | PMID
4-amino-4-deoxychorismate synthase | chorismate + L-glutamine -> 4-amino-4-deoxychorismate + L-glutamate | cytosol | 2.6.1.85 | BN2503_RS08280 or BN2503_RS08280 or BN2503_RS04730 | -
4-aminobenzoate synthase | 4-amino-4-deoxychorismate -> 4-Aminobenzoate + proton + Pyruvate | cytosol | 4.1.3.38 | BN2503_RS04730 | -
dihydropteroate synthase | 2-Amino-4-hydroxy-6-hydroxymethyl-7,8-dihydropteridine + 4-Aminobenzoate -> Dihydropteroate + Water | cytosol | 2.5.1.15 | BN2503_RS03845 | -
dihydrofolate synthase | ATP + Dihydropteroate + L-glutamate -> ADP + 7,8-Dihydrofolate + proton + hydrogenphosphate | cytosol | 6.3.2.12 | BN2503_RS05750 and BN2503_RS05750 | -
dihydrofolate reductase | 7,8-Dihydrofolate + Nicotinamide adenine dinucleotide phosphate <-> Folate + Nicotinamide adenine dinucleotide phosphate - reduced | cytosol | 1.5.1.3 | BN2503_RS08865 or BN2503_RS17100 | -
Dihydrofolate Reductase | 7,8-Dihydrofolate + proton + Nicotinamide adenine dinucleotide phosphate - reduced <-> Nicotinamide adenine dinucleotide phosphate + 5,6,7,8-Tetrahydrofolate | cytosol | 1.5.1.3 | BN2503_RS08865 or BN2503_RS17100 | -
TetrahydrofolateL-glutamate gamma-ligase (ADP-forming) | ATP + L-glutamate + 5,6,7,8-Tetrahydrofolate -> ADP + proton + hydrogenphosphate + Tetrahydrofolyl-[Glu](2) | cytosol | 6.3.2.17 | BN2503_RS05750 and BN2503_RS05750 | -
dihydropteroate synthase | 2-Amino-4-hydroxy-6-hydroxymethyl-7,8-dihydropteridine diphosphate + 4-Aminobenzoate -> Dihydropteroate + Diphosphate | cytosol | 2.5.1.15 | BN2503_RS03845 | -
Folylpolyglutamate Synthetase (10Fthf) | 10-Formyltetrahydrofolate + ATP + 4 L-glutamate -> 10-formyltetrahydrofolate-[Glu](5) + ADP + 3 Water + proton + hydrogenphosphate | cytosol | 6.3.2.17 | BN2503_RS05750 and BN2503_RS05750 | -
alkaline phosphatase (Dihydroneopterin) | 7,8-dihydroneopterin 3-triphosphate(4-) + 3 Water -> Dihydroneopterin + 2 proton + 3 hydrogenphosphate | cytosol | 3.1.3.1 | BN2503_RS08200 or BN2503_RS06585 | -
dihydroneopterin aldolase | Dihydroneopterin -> 2-Amino-4-hydroxy-6-hydroxymethyl-7,8-dihydropteridine + glycolaldehyde | cytosol | 4.1.2.25 | BN2503_RS08870 | -
2-amino-4-hydroxy-6-hydroxymethyldihydropteridine diphosphokinase | 2-Amino-4-hydroxy-6-hydroxymethyl-7,8-dihydropteridine + ATP -> 2-Amino-4-hydroxy-6-hydroxymethyl-7,8-dihydropteridine diphosphate + AMP + proton | cytosol | 2.7.6.3 | BN2503_RS13260 | -
5-Formethyltetrahydrofolate Cyclo-Ligase | 5-formyltetrahydrofolate(2-) + ATP -> ADP + 5,10-Methenyltetrahydrofolate + hydrogenphosphate | cytosol | 6.3.3.2 | BN2503_RS17620 | -
Methenyltetrahydrofolate Cyclohydrolase | Water + 5,10-Methenyltetrahydrofolate <-> 10-Formyltetrahydrofolate + proton | cytosol | 3.5.4.9 | BN2503_RS17130 and BN2503_RS17130 | -
formyltetrahydrofolate deformylase | 10-Formyltetrahydrofolate + Water -> Formate + proton + 5,6,7,8-Tetrahydrofolate | cytosol | 3.5.1.10 | BN2503_RS09075 | -
Methylenetetrahydrofolate Dehydrogenase (NADP) | 5,10-Methylenetetrahydrofolate + Nicotinamide adenine dinucleotide phosphate <-> 5,10-Methenyltetrahydrofolate + Nicotinamide adenine dinucleotide phosphate - reduced | cytosol | 1.5.1.5 | BN2503_RS17130 and BN2503_RS17130 | -
methylenetetrahydrofolate reductase NADPH2 | 5-Methyltetrahydrofolate + Nicotinamide adenine dinucleotide phosphate <-> 2 proton + 5,10-Methylenetetrahydrofolate + Nicotinamide adenine dinucleotide phosphate - reduced | cytosol | 1.5.1.20 | BN2503_RS11880 | -
GTP 7, 8-8, 9-Dihydrolase | GTP + Water -> Formamidopyrimidine nucleoside triphosphate | cytosol | 3.5.4.16 | BN2503_RS00245 | -
Formamidopyrimidine Nucleoside Triphosphate 7, 8-8, 9-Dihydrolase | Formamidopyrimidine nucleoside triphosphate + Water -> 2,5-Diaminopyrimidine nucleoside triphosphate + Formate + proton | cytosol | 3.5.4.16 | BN2503_RS00245 | -
GTP 7, 8-8, 9-Dihydrolase | 2,5-Diaminopyrimidine nucleoside triphosphate -> 2,5-Diamino-6-(5-triphosphoryl-3,4-trihydroxy-2-oxopentyl)- amino-4-oxopyrimidine | cytosol | 3.5.4.16 | BN2503_RS00245 | -
2-Amino-4-Hydroxy-6- (Erythro-1, 2, 3-Trihydroxypropyl) Dihydropteridine Triphosphate 7, 8-8, 9-Dihydrolase | 7,8-dihydroneopterin 3-triphosphate(4-) + Water -> 2,5-Diamino-6-(5-triphosphoryl-3,4-trihydroxy-2-oxopentyl)- amino-4-oxopyrimidine | cytosol | 3.5.4.16 | BN2503_RS00245 | -

Subsystem: Folate metabolism